UMP biosynthesis via salvage pathway in Streptosporangium saharense

Class: Pyrimidine metabolism. Proteins placed by automatic annotation (unreviewed entries).

Sub-pathway: UMP from uracil
Step 1 of 1: uracil phosphoribosyltransferase (EC 2.4.2.9). Genes: upp (FHS44_004201, A0A7W7QP70)
  UMP + diphosphate = 5-phospho-alpha-D-ribose 1-diphosphate + uracil [RHEA:13017]
